One subsystem of EMBL GEMs Sphingobium cloacae NBRC 102517, a genome-scale metabolic model of Sphingobium cloacae NBRC 102517: 66 reactions and 4 genes.
The model file names no subsystems; reactions are grouped by the subsystem or pathway that their identifiers have in BiGG, VMH, KEGG or MetaCyc, so a group may be only a fragment of its pathway.

- Acetate [extracellular space] ⇌ Acetate [periplasm]. Acetate transport via diffusion (extracellular to periplasm), encoded by WP_066522357.1.
- 2-Oxoglutarate [extracellular space] ⇌ 2-Oxoglutarate [periplasm]. Alpha-ketoglutarate transport via diffusion (extracellular to periplasm), no gene assigned.
- N-Acetyl-D-glucosamine(anhydrous)N-Acetylmuramic acid [extracellular space] ⇌ N-Acetyl-D-glucosamine(anhydrous)N-Acetylmuramic acid [periplasm]. GlcNAc-anhMurNAc transport via diffusion (extracellular to periplasm), no gene assigned.
- Arsenite [extracellular space] ⇌ Arsenite [periplasm]. Arsenite transport via diffusion (extracellular to periplasm), no gene assigned.
- L-Aspartate [extracellular space] ⇌ L-Aspartate [periplasm]. L-aspartate transport via diffusion (extracellular to periplasm), no gene assigned.
- Butanesulfonate [extracellular space] ⇌ Butanesulfonate [periplasm]. Butanesulfonate transport via diffusion (extracellular to periplasm), encoded by WP_066522357.1.
- Butyrate (n-C4:0) [extracellular space] ⇌ Butyrate (n-C4:0) [periplasm]. Butyrate transport via diffusion (extracellular to periplasm), encoded by WP_066522357.1.
- Calcium [extracellular space] ⇌ Calcium [periplasm]. Calcium (Ca+2) transport via diffusion (extracellular to periplasm) (EC 3.6.3.8), encoded by WP_066522357.1.
- Cadmium [extracellular space] ⇌ Cadmium [periplasm]. Cadmium (Cd+2) transport via diffusion (extracellular to periplasm), encoded by WP_066522357.1.
- Choline [extracellular space] ⇌ Choline [periplasm]. Choline transport via diffusion (extracellular to periplasm), no gene assigned.
- Chloride [extracellular space] ⇌ Chloride [periplasm]. Chloride (Cl-1) transport via diffusion (extracellular to periplasm), encoded by WP_066522357.1.
- CO2 [extracellular space] ⇌ CO2 [periplasm]. CO2 transport via diffusion (extracellular to periplasm), encoded by WP_066522357.1.
- Co2+ [extracellular space] ⇌ Co2+ [periplasm]. Cobalt (Co+2) transport via diffusion (extracellular to periplasm), encoded by WP_066522357.1.
- Cu2+ [extracellular space] ⇌ Cu2+ [periplasm]. Copper (Cu+2) transport via diffusion (extracellular to periplasm), encoded by WP_066522357.1.
- Cu+ [extracellular space] ⇌ Cu+ [periplasm]. Copper (Cu+1) transport via diffusion (extracellular to periplasm), encoded by WP_066522357.1.
- Ethanol [extracellular space] ⇌ Ethanol [periplasm]. Ethanol transport via diffusion (extracellular to periplasm), encoded by WP_066522357.1.
- Fe2+ [extracellular space] ⇌ Fe2+ [periplasm]. Iron (II) transport via diffusion (extracellular to periplasm), encoded by WP_066522357.1.
- Fe3+ [extracellular space] ⇌ Fe3+ [periplasm]. Iron (III) transport via diffusion (extracellular to periplasm), encoded by WP_066522357.1.
- Formate [extracellular space] ⇌ Formate [periplasm]. Formate transport via diffusion (extracellular to periplasm), encoded by WP_066522357.1.
- Fumarate [extracellular space] ⇌ Fumarate [periplasm]. Fumarate transport via diffusion (extracellular to periplasm), no gene assigned.
- Sn-Glycero-3-phosphoethanolamine [extracellular space] ⇌ Sn-Glycero-3-phosphoethanolamine [periplasm]. Glycero-3-phosphoethanolamine transport via diffusion (extracellular to periplasm), no gene assigned.
- Beta D-Galactose [extracellular space] ⇌ Beta D-Galactose [periplasm]. Beta D-galactose transport via diffusion (extracellular to periplasm), no gene assigned.
- D-Galactose [extracellular space] ⇌ D-Galactose [periplasm]. D-galactose transport via diffusion (extracellular to periplasm), no gene assigned.
- D-Galacturonate [extracellular space] ⇌ D-Galacturonate [periplasm]. D-galacturonate transport via diffusion (extracellular to periplasm), encoded by WP_066522357.1.
- D-Gluconate [extracellular space] ⇌ D-Gluconate [periplasm]. D-gluconate transport via diffusion (extracellular to periplasm), no gene assigned.
- D-Glucuronate [extracellular space] ⇌ D-Glucuronate [periplasm]. D-glucuronat transport via diffusion (extracellular to periplasm), encoded by WP_066522357.1.
- Glycine betaine [extracellular space] ⇌ Glycine betaine [periplasm]. Glycine betaine transport via diffusion (extracellular to periplasm), no gene assigned.
- Glycerol [extracellular space] ⇌ Glycerol [periplasm]. Glycerol transport via diffusion (extracellular to periplasm), encoded by WP_066522357.1.
- Guanosine [extracellular space] ⇌ Guanosine [periplasm]. Guanosine transport via diffusion (extracellular to periplasm), no gene assigned.
- H2O [extracellular space] ⇌ H2O [periplasm]. H2O transport via diffusion (extracellular to periplasm), encoded by WP_066517317.1 or WP_066518531.1 or WP_066520159.1 or WP_066522357.1 (can also be spontaneous).
- Hydrogen sulfide [extracellular space] ⇌ Hydrogen sulfide [periplasm]. H2s transport via diffusion (extracellular to periplasm), no gene assigned.
- H2 [extracellular space] ⇌ H2 [periplasm]. Hydrogen transport via diffusion (extracellular to periplasm), encoded by WP_066522357.1.
- H+ [extracellular space] ⇌ H+ [periplasm]. Proton transport via diffusion (extracellular to periplasm), encoded by WP_066522357.1.
- Hypoxanthine [extracellular space] ⇌ Hypoxanthine [periplasm]. Hypoxanthine transport via diffusion (extracellular to periplasm), encoded by WP_066522357.1.
- L-Isoleucine [extracellular space] ⇌ L-Isoleucine [periplasm]. L-isoleucine transport via diffusion (extracellular to periplasm), encoded by WP_066522357.1.
- Indole [extracellular space] ⇌ Indole [periplasm]. Indole transport via diffusion (extracellular to periplasm), no gene assigned.
- Potassium [extracellular space] ⇌ Potassium [periplasm]. Potassium transport via diffusion (extracellular to periplasm), encoded by WP_066522357.1.
- L-Leucine [extracellular space] ⇌ L-Leucine [periplasm]. L-leucine transport via diffusion (extracellular to periplasm), encoded by WP_066522357.1.
- D-Malate [extracellular space] ⇌ D-Malate [periplasm]. D-Malate transport via diffusion (extracellular to periplasm), no gene assigned.
- Methanol [extracellular space] ⇌ Methanol [periplasm]. Methanol transport via diffusion (extracellular to periplasm), encoded by WP_066522357.1.
- Magnesium [extracellular space] ⇌ Magnesium [periplasm]. Magnesium (Mg+2) transport via diffusion (extracellular to periplasm), encoded by WP_066522357.1.
- Mn2+ [extracellular space] ⇌ Mn2+ [periplasm]. Manganese (Mn+2) transport via diffusion (extracellular to periplasm), encoded by WP_066522357.1.
- Molybdate [extracellular space] ⇌ Molybdate [periplasm]. Molybdate transport via diffusion (extracellular to periplasm), encoded by WP_066522357.1.
- Methanesulfonate [extracellular space] ⇌ Methanesulfonate [periplasm]. Methanesulfonate transport via diffusion (extracellular to periplasm), encoded by WP_066522357.1.
- Nitrous oxide [extracellular space] ⇌ Nitrous oxide [periplasm]. Nitrious oxide transport via diffusion (extracellular to periplasm), no gene assigned.
- Sodium [extracellular space] ⇌ Sodium [periplasm]. Sodium transport via diffusion (extracellular to periplasm), encoded by WP_066522357.1.
- Ammonium [extracellular space] ⇌ Ammonium [periplasm]. Ammonia transport via diffusion (extracellular to periplasm), encoded by WP_066522357.1 (can also be spontaneous).
- Nickel [extracellular space] ⇌ Nickel [periplasm]. Nickel transport via diffusion (extracellular to periplasm), encoded by WP_066522357.1.
- Nitrite [extracellular space] ⇌ Nitrite [periplasm]. Nitrite transport via diffusion (extracellular to periplasm), encoded by WP_066522357.1.
- Nitrate [extracellular space] ⇌ Nitrate [periplasm]. Nitrate transport via diffusion (extracellular to periplasm), encoded by WP_066522357.1.
- Nitric oxide [extracellular space] ⇌ Nitric oxide [periplasm]. Nitric oxide transport via diffusion (extracellular to periplasm), no gene assigned.
- Oxaloacetate [extracellular space] ⇌ Oxaloacetate [periplasm]. Oxaloacetate transport via diffusion extracellular to periplasm (EC 5.3.2.2), no gene assigned.
- Orotate [extracellular space] ⇌ Orotate [periplasm]. Orotate transport via diffusion (extracellular to periplasm), no gene assigned.
- Phosphate [extracellular space] ⇌ Phosphate [periplasm]. Phosphate transport via diffusion (extracellular to periplasm), encoded by WP_066522357.1.
- Propionate (n-C3:0) [extracellular space] ⇌ Propionate (n-C3:0) [periplasm]. Propionate transport via diffusion, encoded by WP_066522357.1.
- L-Prolinylglycine [extracellular space] ⇌ L-Prolinylglycine [periplasm]. L-Prolinylglycine transport via diffusion (extracellular to periplasm), no gene assigned.
- Putrescine [extracellular space] ⇌ Putrescine [periplasm]. Putrescine transport via diffusion (extracellular to periplasm), no gene assigned.
- Pyruvate [extracellular space] ⇌ Pyruvate [periplasm]. Pyruvate transport via diffusion (extracellular to periplasm), encoded by WP_066522357.1.
- Shikimate [extracellular space] ⇌ Shikimate [periplasm]. Shikimate transport via diffusion (extracellular to periplasm), no gene assigned.
- Sulfite [extracellular space] ⇌ Sulfite [periplasm]. Sulfite transport via diffusion (extracellular to periplasm), encoded by WP_066522357.1.
- Sulfate [extracellular space] ⇌ Sulfate [periplasm]. Sulfate transport via diffusion (extracellular to periplasm), encoded by WP_066522357.1.
- Succinate [extracellular space] ⇌ Succinate [periplasm]. Succinate transport via diffusion (extracellular to periplasm), no gene assigned.
- Taurine [extracellular space] ⇌ Taurine [periplasm]. Taurine transport via diffusion (extracellular to periplasm), encoded by WP_066522357.1.
- Thiosulfate [extracellular space] ⇌ Thiosulfate [periplasm]. Thiosulfate transport via diffusion (extracellular to periplasm), encoded by WP_066522357.1.
- L-Valine [extracellular space] ⇌ L-Valine [periplasm]. L-valine transport via diffusion (extracellular to periplasm), encoded by WP_066522357.1.
- Zinc [extracellular space] ⇌ Zinc [periplasm]. Zinc (Zn+2) transport via diffusion (extracellular to periplasm), encoded by WP_066522357.1.

Genes: WP_066522357.1, WP_066517317.1, WP_066518531.1, WP_066520159.1

Subsystem: Transport, Outer Membrane Porin